EMBL GEMs Nocardia paucivorans NBRC 100373: Glyoxylate Metabolism
Organism: Nocardia paucivorans NBRC 100373
3 reactions and 2 genes.
The model file names no subsystems; reactions are grouped by the subsystem or pathway that their identifiers have in BiGG, VMH, KEGG or MetaCyc, so a group may be only a fragment of its pathway.

1. Glycerate kinase, EC 2.7.1.31
   ATP + (R)-Glycerate => 3-Phospho-D-glycerate + ADP + H+  (cytosol)
   Genes: WP_040793113.1

2. Glycolate dehydrogenase (NAD), EC 1.1.1.79
   Glyoxylate + H+ + Nicotinamide adenine dinucleotide - reduced => Glycolate + Nicotinamide adenine dinucleotide  (cytosol)
   Genes: WP_040791836.1

3. OXACOAL, EC 6.2.1.8
   ATP + Coenzyme A + Oxalate => AMP + Oxalyl-CoA + Diphosphate  (cytosol)